Chorismate biosynthesis in Nannocystis exedens

Class: Metabolic intermediate biosynthesis. Proteins placed by automatic annotation (unreviewed entries).

Sub-pathway: chorismate from D-erythrose 4-phosphate and phosphoenolpyruvate
Step 3 of 7: 3-dehydroquinate dehydratase (EC 4.2.1.10). Genes: aroQ (SAMN02745121_07257, A0A1I2GHS8)
  3-dehydroquinate = 3-dehydroshikimate + H2O [RHEA:21096]
Step 4 of 7: shikimate dehydrogenase (NADP(+)) (EC 1.1.1.25). Genes: aroE (SAMN02745121_04092, A0A1I2A9J2)
  shikimate + NADP(+) = 3-dehydroshikimate + NADPH + H(+) [RHEA:17737]
Step 5 of 7: shikimate kinase (EC 2.7.1.71). Genes: aroK (SAMN02745121_07254, A0A1I2GHD9)
  shikimate + ATP = 3-phosphoshikimate + ADP + H(+) [RHEA:13121]
Step 6 of 7: 3-phosphoshikimate 1-carboxyvinyltransferase (EC 2.5.1.19). Genes: aroA (SAMN02745121_00929, A0A1I1U8W9)
  3-phosphoshikimate + phosphoenolpyruvate = 5-O-(1-carboxyvinyl)-3-phosphoshikimate + phosphate [RHEA:21256]
Step 7 of 7: chorismate synthase (EC 4.2.3.5). Genes: aroC (SAMN02745121_07858, A0A1I2HCK5)
  5-O-(1-carboxyvinyl)-3-phosphoshikimate = chorismate + phosphate [RHEA:21020]
